Dimethylallyl diphosphate biosynthesis in Prosthecobacter gellanilyticus

Class: Isoprenoid biosynthesis. Proteins placed by automatic annotation (unreviewed entries).

Sub-pathway: dimethylallyl diphosphate from (2E)-4-hydroxy-3-methylbutenyl diphosphate
Step 1 of 1: 4-hydroxy-3-methylbut-2-enyl diphosphate reductase (EC 1.17.7.4). Genes: ispH2 (BGE01nite_05080, A0A512M387)
  dimethylallyl diphosphate + 2 oxidized [2Fe-2S]-[ferredoxin] + H2O = (2E)-4-hydroxy-3-methylbut-2-enyl diphosphate + 2 reduced [2Fe-2S]-[ferredoxin] + 2 H(+) [RHEA:24825]
  isopentenyl diphosphate + 2 oxidized [2Fe-2S]-[ferredoxin] + H2O = (2E)-4-hydroxy-3-methylbut-2-enyl diphosphate + 2 reduced [2Fe-2S]-[ferredoxin] + 2 H(+) [RHEA:24488]
